Histidine biosynthesis in Pelolinea submarina MO-CFX1

Genome GCF_003966975.1 (Chloroflexota); 10 of 11 orthologous groups present.

- PrsA, Phosphoribosylpyrophosphate synthetase (COG0462; EC 2.7.6.1): Pelsub_RS02675 (WP_232528611.1, 331 aa)
  D-ribose 5-phosphate + ATP = 5-phospho-alpha-D-ribose 1-diphosphate + AMP + H(+)
- HisG, ATP phosphoribosyltransferase (COG0040; EC 2.4.2.17): Pelsub_RS10235 (WP_116223836.1, 336 aa)
  1-(5-phospho-beta-D-ribosyl)-ATP + diphosphate = 5-phospho-alpha-D-ribose 1-diphosphate + ATP
- HisI2, Phosphoribosyl-ATP pyrophosphohydrolase (COG0140; EC 3.6.1.31): Pelsub_RS10195 (WP_198418339.1, 95 aa)
  1-(5-phospho-beta-D-ribosyl)-ATP + H2O = 1-(5-phospho-beta-D-ribosyl)-5'-AMP + diphosphate + H(+)
- HisI1, Phosphoribosyl-AMP cyclohydrolase (COG0139; EC 3.5.4.19): Pelsub_RS10200 (WP_116223843.1, 111 aa)
  1-(5-phospho-beta-D-ribosyl)-5'-AMP + H2O = 1-(5-phospho-beta-D-ribosyl)-5-[(5-phospho-beta-D-ribosylamino)methylideneamino]imidazole-4-carboxamide
- HisA, Phosphoribosylformimino-5-aminoimidazole carboxamide ribonucleotide (ProFAR) isomerase (COG0106; EC 5.3.1.16): Pelsub_RS04395 (WP_116224938.1, 280 aa), Pelsub_RS10210 (WP_116223841.1, 243 aa)
  1-(5-phospho-beta-D-ribosyl)-5-[(5-phospho-beta-D-ribosylamino)methylideneamino]imidazole-4-carboxamide = 5-[(5-phospho-1-deoxy-D-ribulos-1-ylimino)methylamino]-1-(5-phospho-beta-D-ribosyl)imidazole-4-carboxamide
- HisF, Imidazole glycerol-phosphate, synthase subunit (COG0107; EC 4.3.2.10): Pelsub_RS10205 (WP_116223842.1, 257 aa)
  5-[(5-phospho-1-deoxy-D-ribulos-1-ylimino)methylamino]-1-(5-phospho-beta-D-ribosyl)imidazole-4-carboxamide + L-glutamine = D-erythro-1-(imidazol-4-yl)glycerol 3-phosphate + 5-amino-1-(5-phospho-beta-D-ribosyl)imidazole-4-carboxamide + L-glutamate + H(+)
- HisH, Imidazole glycerol-phosphate synthase, glutamine amidotransferase subunit (COG0118; EC 4.3.2.10): Pelsub_RS10215 (WP_116223840.1, 203 aa)
  5-[(5-phospho-1-deoxy-D-ribulos-1-ylimino)methylamino]-1-(5-phospho-beta-D-ribosyl)imidazole-4-carboxamide + L-glutamine = D-erythro-1-(imidazol-4-yl)glycerol 3-phosphate + 5-amino-1-(5-phospho-beta-D-ribosyl)imidazole-4-carboxamide + L-glutamate + H(+)
- HisB2, Imidazole glycerol-phosphate dehydratase (COG0131; EC 4.2.1.19): Pelsub_RS10220 (WP_116223839.1, 196 aa)
  D-erythro-1-(imidazol-4-yl)glycerol 3-phosphate = 3-(imidazol-4-yl)-2-oxopropyl phosphate + H2O
- HIS2, Histidinol phosphatase, PHP family (COG1387; EC 3.1.3.15): Pelsub_RS13105 (WP_158675115.1, 433 aa)
  L-histidinol phosphate + H2O = L-histidinol + phosphate
- HisD, Histidinol dehydrogenase (COG0141; EC 1.1.1.23): Pelsub_RS10230 (WP_116223837.1, 437 aa)
  L-histidinol + 2 NAD(+) + H2O = L-histidine + 2 NADH + 3 H(+)
Not found in this genome: HisB1/GmhB (COG0241)
